# Protein modification > methylation

Organism: Chlamydomonas reinhardtii
Source: MapMan bin assignment (PLAZA 5.0)

Protein modification > methylation > glutamate O-carboxy-methyltransferase (1):
CHLRE_13g571950v5

Protein modification > methylation > type-I arginine N-methyltransferase (PRMT10) (1):
- CHLRE_12g558100v5 (uncharacterized protein)

Protein modification > methylation > protein-S-isoprenylcysteine O-carboxy-methyltransferase (2):
- CHLRE_03g145427v5 (uncharacterized protein)
- CHLRE_03g145247v5 (uncharacterized protein)

Identifier: 18.10
Parent bin: Protein modification
Child terms with annotated genes: Protein modification > methylation > glutamate O-carboxy-methyltransferase (1); Protein modification > methylation > type-I arginine N-methyltransferase (PRMT10) (1); Protein modification > methylation > protein-S-isoprenylcysteine O-carboxy-methyltransferase (2)
